Pathway: Nucleotide excision repair - Elusimicrobium minutum
KEGG pathway emi03420
Organism: Elusimicrobium minutum (Prokaryotes > Bacteria > Elusimicrobiota > Elusimicrobium)
Derived from the reference map by orthology, which does not show that the pathway is active here.
Class: Genetic Information Processing > Replication and repair

[Genes]
Emin_0162: Transcription-repair coupling factor [K03723; EC 5.6.2.4]
Emin_0596: Excinuclease ATPase subunit [K03701]
Emin_1534: Excinuclease ABC, B subunit [K03702]
Emin_0197: Excinuclease ABC C subunit domain protein [K03703]
Emin_0209: Superfamily I DNA and RNA helicase [K03657; EC 5.6.2.4]
Emin_1227: DNA ligase, NAD-dependent [K01972; EC 6.5.1.2]
